# RNA processing > RNA 3'-end processing

Organism: Setaria italica
Source: MapMan bin assignment (PLAZA 5.0)

RNA processing > RNA 3'-end processing > mRNA polyadenylation (32):
Seita.1G029000, Seita.1G032400, Seita.1G083500, Seita.1G326500, Seita.2G131900, Seita.2G134900, Seita.2G198200, Seita.2G198300, Seita.2G416900, Seita.2G438100, Seita.2G443400, Seita.3G011000, Seita.3G181700, Seita.4G089900, Seita.4G184000, Seita.4G262400, Seita.5G151700, Seita.5G281700, Seita.6G039800, Seita.6G137400, Seita.6G137600, Seita.6G192400, Seita.7G028600, Seita.7G216500, Seita.7G290000,
Seita.8G054300, Seita.9G007100, Seita.9G088200, Seita.9G110900, Seita.9G245600, Seita.9G318400, Seita.9G426300

RNA processing > RNA 3'-end processing > snRNA maturation (6):
- Seita.9G447500
- Seita.9G007100
- Seita.5G421800
- Seita.8G050900
- Seita.5G068700
- Seita.5G144500

Identifier: 16.3
Parent bin: RNA processing
Child terms with annotated genes: RNA processing > RNA 3'-end processing > mRNA polyadenylation (32); RNA processing > RNA 3'-end processing > snRNA maturation (6)
